Biotin biosynthesis in Phocaeicola plebeius

Class: Cofactor biosynthesis. Proteins placed by automatic annotation (unreviewed entries).

Sub-pathway: 7,8-diaminononanoate from 8-amino-7-oxononanoate (SAM route)
Step 1 of 1: adenosylmethionine--8-amino-7-oxononanoate transaminase (EC 2.6.1.62). Genes: bioA (DXD04_08990, A0A3E4N193)
  (8S)-8-amino-7-oxononanoate + S-adenosyl-L-methionine = S-adenosyl-4-methylsulfanyl-2-oxobutanoate + (7R,8S)-7,8-diammoniononanoate [RHEA:16861]

Sub-pathway: biotin from 7,8-diaminononanoate
Step 1 of 2: dethiobiotin synthase (EC 6.3.3.3). Genes: bioD (DXD04_08970, A0A3E4N183)
  (7R,8S)-7,8-diammoniononanoate + CO2 + ATP = (4R,5S)-dethiobiotin + ADP + phosphate + 3 H(+) [RHEA:15805]
  (7R,8S)-8-amino-7-(carboxyamino)nonanoate + ATP = (4R,5S)-dethiobiotin + ADP + phosphate + H(+) [RHEA:63684]
Step 2 of 2: biotin synthase (EC 2.8.1.6). Genes: bioB (DXD04_08995, A0A3E4N1R0)
  (4R,5S)-dethiobiotin + (sulfur carrier)-SH + 2 reduced [2Fe-2S]-[ferredoxin] + 2 S-adenosyl-L-methionine = (sulfur carrier)-H + biotin + 2 5'-deoxyadenosine + 2 L-methionine + 2 oxidized [2Fe-2S]-[ferredoxin] [RHEA:22060]

Not placed at a step:
Member: malonyl-[acyl-carrier protein] O-methyltransferase (EC 2.1.1.197). Genes: bioC (DXD04_08975, A0A3E4N133)
  malonyl-[ACP] + S-adenosyl-L-methionine = malonyl-[ACP] methyl ester + S-adenosyl-L-homocysteine [RHEA:17105]
